Pathway: Homologous recombination - Colletes gigas
KEGG pathway cgig03440
Organism: Colletes gigas (Eukaryotes > Animals > Insects > Hymenoptera)
The steps and any description are KEGG's general ones. This genome's genes are matched to them by orthology.
Class: Genetic Information Processing > Replication and repair

Homologous recombination (HR) is essential for the accurate repair of DNA double-strand breaks (DSBs), potentially lethal lesions. HR takes place in the late S-G2 phase of the cell cycle and involves the generation of a single-stranded region of DNA, followed by strand invasion, formation of a Holliday junction, DNA synthesis using the intact strand as a template, branch migration and resolution. It is investigated that RecA/Rad51 family proteins play a central role. The breast cancer susceptibility protein Brca2 and the RecQ helicase BLM (Bloom syndrome mutated) are tumor suppressors that maintain genome integrity, at least in part, through HR.

Interactions and regulation (reference wiring, genes placed by orthology):
* tefu phosphorylates 122401126 [BRCA1]/122401150 [BRCA1].
* 122401126 [BRCA1]/122401150 [BRCA1] binds 122396238 [BRIP1], 122400421 [BARD1], 122398358 [RBBP8] and 122405465 [FAM175A].
* 122401126 [BRCA1]/122401150 [BRCA1] is linked to 122403067 [BRCA2] and Sem1 (relation type not given).
* 122398358 [RBBP8] binds mre11.
* 122396238 [BRIP1] binds mus101.
* 122403067 [BRCA2] binds Sem1.
* rad50 binds mre11 and 122398358 [RBBP8].
* rad50 is linked to nbs (relation type not given).
* 122397667 [BABAM] binds 122405038 [BRE], 122398110 [BRCC3] and 122405465 [FAM175A].

Genes:
* PNPase (122398716): polyribonucleotide nucleotidyltransferase 1, mitochondrial isoform X1 [K00962; EC 2.7.7.8]
* Cdk1 (122396298): cyclin-dependent kinase 1 [K02087; EC 2.7.11.22, 2.7.11.23]
* Cdk2 (122402494): cyclin-dependent kinase 2 isoform X1 [K02206; EC 2.7.11.22]
* 122399271: DNA replication licensing factor Mcm5-like [K02209; EC 5.6.2.3]
* Mcm7 (122402234): DNA replication licensing factor Mcm7 [K02210; EC 5.6.2.3]
* dpa (122403735): DNA replication licensing factor MCM4 [K02212; EC 5.6.2.3]
* grp (122394842): serine/threonine-protein kinase grp [K02216; EC 2.7.11.1]
* DNApol-delta (122401496): DNA polymerase delta catalytic subunit [K02327; EC 2.7.7.7]
* 122402763: DNA polymerase delta subunit 2-like [K02328]
* Mcm2 (122404250): DNA replication licensing factor Mcm2 isoform X1 [K02540; EC 5.6.2.3]
* Mcm3 (122395618): DNA replication licensing factor Mcm3 isoform X1 [K02541; EC 5.6.2.3]
* Mcm6 (122397234): DNA replication licensing factor Mcm6 [K02542; EC 5.6.2.3]
* 122397979: cell cycle checkpoint protein RAD1-like isoform X1 [K02830; EC 3.1.11.2]
* mtSSB (122401878): single-strand DNA-binding protein [K03111]
* Top3beta (122395615): DNA topoisomerase 3-beta-1 isoform X1 [K03165; EC 5.6.2.1]
* Top3alpha (122397372): DNA topoisomerase 3-alpha [K03165; EC 5.6.2.1]
* 122395250: DNA polymerase delta subunit 3 [K03504]
* 122398734: DNA repair protein RAD51 homolog A-like [K04482]
* tefu (122401923): serine-protein kinase ATM isoform X1 [K04728; EC 2.7.11.1]
* 122403656: serine/threonine-protein kinase atr [K06640; EC 2.7.11.1]
* 122400706: serine/threonine-protein kinase Chk2-like isoform X1 [K06641; EC 2.7.11.1]
* Rad17 (122400694): cell cycle checkpoint protein [K06662]
* RpA-70 (122398770): replication factor A1 [K07466]
* Mlh1 (122394754): DNA mismatch repair protein MLH1 [K08734]
* Msh6 (122396202): DNA mismatch repair protein MSH6 [K08737]
* 122403067: breast cancer type 2 susceptibility protein homolog isoform X1 [K08775]
* mus81 (122405522): crossover junction endonuclease MUS81 [K08991; EC 3.1.22.-]
* 122399760: protein PFF0380w isoform X1 [K10484]
* 122400085: ubiquitin-conjugating enzyme E2 N isoform X1 [K10580; EC 2.3.2.23]
* HERC2 (122398567): probable E3 ubiquitin-protein ligase HERC2 isoform X1 [K10595; EC 2.3.2.26]
* 122401126: breast cancer type 1 susceptibility protein homolog isoform X1 [K10605; EC 2.3.2.27]
* 122401150: uncharacterized protein LOC122401150 [K10605; EC 2.3.2.27]
* 122405429: E3 ubiquitin-protein ligase RAD18-like [K10627; EC 2.3.2.27]
* 122394787: E3 ubiquitin-protein ligase RNF8-like [K10667; EC 2.3.2.27]
* 122400421: BRCA1-associated RING domain protein 1-like isoform X1 [K10683]
* Uev1A (122401983): ubiquitin-conjugating enzyme E2 variant 2 [K10704]
* mus101 (122400848): topoisomerase (DNA) II binding protein 1 [K10728]
* RecQ4 (122395340): ATP-dependent DNA helicase Q4 isoform X1 [K10730; EC 5.6.2.4]
* RPA2 (122401870): replication factor A2 [K10739]
* 122404576: replication factor A3 [K10740]
* Dna2 (122399766): DNA replication ATP-dependent helicase/nuclease DNA2 [K10742; EC 5.6.2.3, 3.1.-.-]
* tos (122403607): exonuclease 1 [K10746; EC 3.1.-.-]
* DNAlig1 (122400760): DNA ligase 1 isoform X1 [K10747; EC 6.5.1.1, 6.5.1.6, 6.5.1.7]
* mre11 (122394817): double-strand break repair protein MRE11 [K10865]
* rad50 (122396976): DNA repair protein RAD50 [K10866; EC 3.6.-.-]
* nbs (122396721): nibrin [K10867]
* Rad51D (122400894): RAD51-like protein 3 [K10871]
* okr (122394753): DNA repair and recombination protein RAD54 and RAD54-like protein [K10875; EC 5.6.2.-]
* 122404026: DNA repair and recombination protein RAD54B [K10877; EC 5.6.2.-]
* Xrcc2 (122398529): DNA-repair protein XRCC2 [K10879]
* 122400799: DNA-repair protein XRCC3 [K10880]
* Sem1 (122402069): 26 proteasome complex subunit DSS1 [K10881]
* 122399469: uncharacterized protein LOC122399469 [K10901; EC 5.6.2.4]
* Hus1-like (122395480): HUS1 checkpoint protein [K10903]
* 122399263: RecQ-mediated genome instability protein 1 [K10990]
* Rtel1 (122402186): LOW QUALITY PROTEIN: regulator of telomere elongation helicase 1 homolog [K11136; EC 5.6.2.3]
* 122399702: histone H2A-like [K11251]
* 122399786: histone H2A [K11251]
* 122400003: histone H2A-like [K11251]
* His2Av (122402314): histone H2A.V [K11251]
* 122402751: histone H2A-like [K11251]
* 122405061: histone H2A-like [K11251]
* pds5 (122396058): sister chromatid cohesion protein PDS5 [K11267]
* 122398110: lys-63-specific deubiquitinase BRCC36-like [K11864; EC 3.4.19.-]
* 122405038: BRISC and BRCA1-A complex member 2-like [K12173]
* slx1 (122402880): structure-specific endonuclease subunit SLX1 [K15078; EC 3.6.1.-]
* Pif1 (122403366): ATP-dependent DNA helicase PIF1 [K15255; EC 5.6.2.3]
* Gen (122397421): holliday junction resolvase GEN1/YEN1 [K15338; EC 3.1.-.-]
* 122396238: Fanconi anemia group J protein homolog isoform X1 [K15362; EC 5.6.2.3]
* 122398358: DNA endonuclease RBBP8 [K20773; EC 3.1.-.-]
* 122405465: BRCA1-A complex subunit Abraxas [K20774]
* 122397667: BRISC and BRCA1-A complex member 1-like [K20776]
* 122398998: E3 ubiquitin-protein ligase RNF169-like [K20779; EC 2.3.2.31]
* mu2 (122398417): mediator of DNA damage checkpoint protein 1 [K20780]
* 122404687: tumor suppressor p53-binding protein 1 [K20915]
* 122395626: fidgetin-like protein 1 [K22766; EC 5.6.2.-]
* SMC5 (122401684): structural maintenance of chromosomes protein 5 [K22803]
* SMC6 (122402917): structural maintenance of chromosomes protein 6 [K22804]
* Nse1 (122396305): non-structural maintenance of chromosomes element 1 homolog isoform X1 [K22817; EC 2.3.2.27]
* 122398556: non-structural maintenance of chromosomes element 3 [K22823]
* Nse4 (122400819): non-structural maintenance of chromosomes element 4 [K22825]
